SNARE interactions in vesicular transport - Ochotona curzoniae (black-lipped pika)
KEGG pathway ocz04130
Organism: Ochotona curzoniae (black-lipped pika) (Eukaryotes > Animals > Mammals > Lagomorpha)
Genes are placed on KEGG's reference pathway by orthology. The organism may not use every step.
Class: Genetic Information Processing > Folding, sorting and degradation

Interactions and regulation (reference wiring, genes placed by orthology):
* Key: -> activation, -| inhibition, => induced expression, =| repressed expression, --- binding, -+- dissociation, ..> indirect effect, -/- lost interaction, ... state change.
* VAMP1 group (VAMP1, VAMP2, VAMP3, 121167557 [VAMP2]) -> the complex of SNAP23 + STX1A group (STX1A, STX1B, STX2, STX3, STX4, 121167987 [STX1A], 121169133 [STX1B_2_3])
* VAMP4 -> the complex of SNAP23 + STX1A group
* VAMP4 -> the complex of STX16 + STX6/121165336 [STX6] + VTI1B/VTI1A
* YKT6 -> the complex of VTI1B/VTI1A + STX8 + STX7
* BET1/BET1L/121152614 [BET1] -> the complex of SEC22B + GOSR2 + STX5
* SEC22B -> the complex of BNIP1 + USE1/121167002 [USE1] + STX18

Genes:
* STX1A (121151935): (RefSeq) syntaxin-1A isoform X1 [K04560]
* 121167987: syntaxin-1A isoform X1 [K04560]
* STX1B (121151978): (RefSeq) syntaxin-1B isoform X1 [K08486]
* STX2 (121160827): (RefSeq) syntaxin-2 isoform X1 [K08486]
* 121169133: syntaxin-3-like [K08486]
* STX3 (121172140): (RefSeq) syntaxin-3 isoform X1 [K08486]
* STX11 (121146227): (RefSeq) syntaxin-11 isoform X1 [K08487]
* STX19 (121156743): (RefSeq) syntaxin-19 [K08487]
* STX7 (121146221): (RefSeq) syntaxin-7 [K08488]
* STX16 (121161672): (RefSeq) syntaxin-16 isoform X1 [K08489]
* STX5 (121157610): (RefSeq) syntaxin-5 [K08490]
* STX17 (121144514): (RefSeq) syntaxin-17 [K08491]
* STX18 (121146350): (RefSeq) syntaxin-18 isoform X1 [K08492]
* VTI1B (121153023): (RefSeq) vesicle transport through interaction with t-SNAREs homolog 1B isoform X1 [K08493]
* VTI1A (121164142): (RefSeq) vesicle transport through interaction with t-SNAREs homolog 1A isoform X1 [K08493]
* GOSR1 (121169682): (RefSeq) Golgi SNAP receptor complex member 1 isoform X1 [K08495]
* GOSR2 (121162334): (RefSeq) Golgi SNAP receptor complex member 2 isoform X1 [K08496]
* BNIP1 (121151103): (RefSeq) vesicle transport protein SEC20 isoform X1 [K08497]
* STX6 (121159891): (RefSeq) syntaxin-6 isoform X1 [K08498]
* 121165336: uncharacterized protein LOC121165336 [K08498]
* STX8 (121169737): (RefSeq) syntaxin-8 [K08501]
* BET1 (121145688): (RefSeq) BET1 homolog [K08504]
* BET1L (121150175): (RefSeq) BET1-like protein [K08504]
* 121152614: BET1 homolog [K08504]
* USE1 (121163375): (RefSeq) vesicle transport protein USE1 isoform X1 [K08507]
* 121167002: vesicle transport protein USE1 isoform X1 [K08507]
* SNAP23 (121149214): (RefSeq) synaptosomal-associated protein 23 isoform X1 [K08508]
* SNAP29 (121171943): (RefSeq) synaptosomal-associated protein 29 isoform X1 [K08509]
* VAMP1 (121155447): (RefSeq) vesicle-associated membrane protein 1 isoform X1 [K08510]
* VAMP8 (121165128): (RefSeq) vesicle-associated membrane protein 8 [K08512]
* VAMP4 (121159278): (RefSeq) vesicle-associated membrane protein 4 isoform X1 [K08513]
* VAMP5 (121165127): (RefSeq) vesicle-associated membrane protein 5 [K08514]
* 121147414: vesicle-associated membrane protein 714-like isoform X1 [K08515]
* VAMP7 (121152543): (RefSeq) vesicle-associated membrane protein 7 [K08515]
* YKT6 (121145737): (RefSeq) synaptobrevin homolog YKT6 isoform X1 [K08516]
* SEC22B (121168428): (RefSeq) vesicle-trafficking protein SEC22b [K08517]
* STX4 (121151524): (RefSeq) syntaxin-4 [K13502]
* 121167557: vesicle-associated membrane protein 2 isoform X1 [K13504]
* VAMP2 (121170131): (RefSeq) vesicle-associated membrane protein 2 isoform X1 [K13504]
* VAMP3 (121161464): (RefSeq) vesicle-associated membrane protein 3 [K13505]
